UDP-N-acetyl-alpha-D-glucosamine biosynthesis in Thermaerobacter subterraneus DSM 13965

Class: Nucleotide-sugar biosynthesis. Proteins placed by automatic annotation (unreviewed entries).

Sub-pathway: UDP-N-acetyl-alpha-D-glucosamine from N-acetyl-alpha-D-glucosamine 1-phosphate
Step 1 of 1: UDP-N-acetylglucosamine diphosphorylase (EC 2.7.7.23); glucosamine-1-phosphate N-acetyltransferase (EC 2.3.1.157). Genes: glmU (ThesuDRAFT_00415, K6Q198)
  N-acetyl-alpha-D-glucosamine 1-phosphate + UTP + H(+) = UDP-N-acetyl-alpha-D-glucosamine + diphosphate [RHEA:13509]
  alpha-D-glucosamine 1-phosphate + acetyl-CoA = N-acetyl-alpha-D-glucosamine 1-phosphate + CoA + H(+) [RHEA:13725]
